# Neuroactive ligand signaling - Temnothorax longispinosus
KEGG pathway tln04082
Organism: Temnothorax longispinosus (Eukaryotes > Animals > Insects > Hymenoptera)
Projected from a reference pathway through KEGG orthologs, so not all of it need apply to this organism.
Only part of this genome's gene assignments is listed here.
Class: Environmental Information Processing > Signaling molecules and interaction

Interactions and regulation (reference wiring, genes placed by orthology):
* Key: -> activation, -| inhibition, => induced expression, =| repressed expression, --- binding, -+- dissociation, ..> indirect effect, -/- lost interaction, ... state change.
* Galphaq -> 139813874 [PLCB]
* 139813874 [PLCB] is linked to Pkc53e via Diacylglycerol
* L-Glutamate is linked to Mglur/139812733 [GRM8], Nmdar1/Nmdar2/139814388 [GRIN3A], Glurib/139820951 [GRIA2] and Eaat2/139817574 [SLC1A2]/139816341 [SLC1A3] (relation type not given)
* Mglur/139812733 [GRM8] -> Gbeta5 group (Gbeta5, Galphai, Galphao, Gbeta13f, Ggamma30a, Ggamma1)
* Gbeta5 group -| Adcy2 group (Adcy2, Ac3, Adcy8, Ac13e, 139815787 [ADCY5])
* Calcium cation/Sodium cation is linked to Nmdar1/Nmdar2/139814388 [GRIN3A] (relation type not given)
* Sodium cation is linked to Glurib/139820951 [GRIA2] (relation type not given)
* Galphas -> Adcy2 group
* Adcy2 group is linked to Pka-c1/139821735 [PKA] via 3',5'-Cyclic AMP
* L-Adrenaline/L-Noradrenaline is linked to Vmat/139808393 [SLC18A1_2] (relation type not given)
* L-Glutamate is linked to Vglut/139818605 [SLC17A6_7_8] (relation type not given)
* Histamine is linked to Vmat/139808393 [SLC18A1_2] (relation type not given)
* 4-Aminobutanoate is linked to Gaba-b-r1/Gaba-b-r2/Gaba-b-r3, Grd group (Grd, Rdl, Lcch3, 139817872 [GABRA]) and Gat-a/Gat-1b/139814568 [SLC6A1] (relation type not given)
* Gaba-b-r1/Gaba-b-r2/Gaba-b-r3 -> Gbeta5 group
* 4-Aminobutanoate is linked to Vgat (relation type not given)
* Glycine is linked to Vgat (relation type not given)
* Adenosine is linked to 139809676 [ADORA2A] (relation type not given)
* 139809676 [ADORA2A] -> Gbeta5 group
* Dopamine is linked to Dop1, Dop2r and Dat (relation type not given)
* Dop1 -> Galphaq
* Dop2r -> Gbeta5 group
* Gbeta5 group -| 139815787 [ADCY5]
* Galphas -> 139815787 [ADCY5]
* 139815787 [ADCY5] is linked to Pka-c1/139821735 [PKA] via 3',5'-Cyclic AMP
* Dopamine is linked to Vmat/139808393 [SLC18A1_2] (relation type not given)
* Serotonin is linked to 5-ht2b/5-ht2a, 5-ht7 and 5-ht1 (relation type not given)
* 5-ht1 -> Gbeta5 group
* 5-ht7 -> Galphas
* 5-ht2b/5-ht2a -> Galphaq
* Serotonin is linked to Vmat/139808393 [SLC18A1_2] (relation type not given)

Genes:
* Vacht (139814887): choline O-acetyltransferase [K00623; EC 2.3.1.6]
* Pkc53e (139810403): classical protein kinase C alpha type [K02677; EC 2.7.11.13]
* Dop1 (139809097): dopamine receptor D1 [K04144]
* Dop2r (139813876): dopamine receptor D2 [K04145]
* 5-ht1 (139816868): 5-hydroxytryptamine receptor 1 [K04153]
* 5-ht2b (139821467): 5-hydroxytryptamine receptor 2 [K04157]
* 5-ht2a (139821581): 5-hydroxytryptamine receptor 2 [K04157]
* 5-ht7 (139810878): 5-hydroxytryptamine receptor 7 [K04163]
* 139809676: adenosine receptor A2a [K04266]
* Pka-c1 (139816723): protein kinase A [K04345; EC 2.7.11.11]
* 139821735: protein kinase A [K04345; EC 2.7.11.11]
* Ggamma1 (139819711): guanine nucleotide-binding protein G(I)/G(S)/G(O) subunit gamma-12 [K04347]
* Galphao (139818562): guanine nucleotide-binding protein G(o) subunit alpha [K04534]
* Gbeta13f (139814685): guanine nucleotide-binding protein G(I)/G(S)/G(T) subunit beta-1 [K04536]
* Gbeta5 (139815746): guanine nucleotide-binding protein subunit beta-5 [K04539]
* Ggamma30a (139823315): guanine nucleotide-binding protein G(I)/G(S)/G(O) subunit gamma-13 [K04547]
* Mglur (139821722): metabotropic glutamate receptor 3 [K04606]
* 139812733: metabotropic glutamate receptor 8 [K04610]
* Gaba-b-r1 (139810594): gamma-aminobutyric acid type B receptor [K04615]
* Gaba-b-r2 (139811585): gamma-aminobutyric acid type B receptor [K04615]
* Gaba-b-r3 (139820378): gamma-aminobutyric acid type B receptor [K04615]
* Galphai (139808185): guanine nucleotide-binding protein G(i) subunit alpha [K04630]
* Galphas (139819945): guanine nucleotide-binding protein G(s) subunit alpha [K04632]
* Galphaq (139814774): guanine nucleotide-binding protein G(q) subunit alpha [K04634]
* Gat-a (139812355): solute carrier family 6 (neurotransmitter transporter, GABA) member 1 [K05034]
* 139814568: solute carrier family 6 (neurotransmitter transporter, GABA) member 1 [K05034]
* Gat-1b (139819659): solute carrier family 6 (neurotransmitter transporter, GABA) member 1 [K05034]
* Dat (139809381): solute carrier family 6 (neurotransmitter transporter, dopamine) member 3 [K05036]
* Grd (139815319): gamma-aminobutyric acid receptor subunit alpha [K05175]
* 139817872: gamma-aminobutyric acid receptor subunit alpha [K05175]
* Rdl (139816498): gamma-aminobutyric acid receptor subunit beta [K05181]
* Lcch3 (139818102): gamma-aminobutyric acid receptor subunit beta [K05181]
* 139820951: glutamate receptor 2 [K05198]
* Glurib (139816494): glutamate receptor 3 [K05199]
* Nmdar1 (139819586): glutamate receptor ionotropic, NMDA 1 [K05208]
* Nmdar2 (139812698): glutamate receptor ionotropic, NMDA 2B [K05210]
* 139814388: glutamate receptor ionotropic, NMDA 3A [K05213]
* 139817574: solute carrier family 1 (glial high affinity glutamate transporter), member 2 [K05613]
* Eaat2 (139821155): solute carrier family 1 (glial high affinity glutamate transporter), member 2 [K05613]
* 139816341: solute carrier family 1 (glial high affinity glutamate transporter), member 3 [K05614]
* 139813874: 1-phosphatidylinositol 4,5-bisphosphate phosphodiesterase isoform X1 [K05858; EC 3.1.4.11]
* Adcy2 (139811556): adenylate cyclase 2 [K08042; EC 4.6.1.1]
* Ac3 (139812379): adenylate cyclase 3 [K08043; EC 4.6.1.1]
* 139815787: adenylate cyclase 5 [K08045; EC 4.6.1.1]
* Adcy8 (139821879): adenylate cyclase 8 [K08048; EC 4.6.1.1]
* Ac13e (139809891): adenylate cyclase 9 [K08049; EC 4.6.1.1]
* 139808393: MFS transporter, DHA1 family, solute carrier family 18 (vesicular amine transporter), member A1/2 [K08155]
* Vmat (139812689): MFS transporter, DHA1 family, solute carrier family 18 (vesicular amine transporter), member A1/2 [K08155]
* Vglut (139815318): MFS transporter, ACS family, solute carrier family 17 (sodium-dependent inorganic phosphate cotransporter), member 6/7/8 [K12302]
* 139818605: MFS transporter, ACS family, solute carrier family 17 (sodium-dependent inorganic phosphate cotransporter), member 6/7/8 [K12302]
* 139812250: solute carrier family 5 (high affinity choline transporter), member 7 [K14387]
* Cht (139814041): solute carrier family 5 (high affinity choline transporter), member 7 [K14387]
* Vgat (139818977): solute carrier family 32 (vesicular inhibitory amino acid transporter) [K15015]
